Organism: Marchantia polymorpha
Source: MapMan bin assignment (PLAZA 5.0)

Genes assigned to this bin (1):
- Mapoly0041s0151

MapMan bin: Lipid metabolism > fatty acid biosynthesis > acetyl-CoA generation > plastidial pyruvate dehydrogenase complex > dihydrolipoamide acetyltransferase component E2
Identifier: 5.1.2.2.2
Parent bin: Lipid metabolism > fatty acid biosynthesis > acetyl-CoA generation > plastidial pyruvate dehydrogenase complex
